Pathway: Ubiquitin mediated proteolysis - Pocillopora damicornis (lace coral)
KEGG pathway pdam04120
Organism: Pocillopora damicornis (lace coral) (Eukaryotes > Animals > other Eumetazoa > Cnidarians)
Genes are placed on KEGG's reference pathway by orthology. The organism may not use every step.
Class: Genetic Information Processing > Folding, sorting and degradation

Genes
* 113686101: ubiquitin-60S ribosomal protein L40 [K02927]
* 113669304: ubiquitin-40S ribosomal protein S27a [K02977]
* 113684816: ubiquitin-like modifier-activating enzyme 1 [K03178; EC 6.2.1.45]
* 113686959: SUMO-activating enzyme subunit 1-like [K10684; EC 6.2.1.45]
* 113667990: SUMO-activating enzyme subunit 2-like [K10685; EC 6.2.1.45]
* 113673942: NEDD8-activating enzyme E1 catalytic subunit-like isoform X1 [K10686; EC 6.2.1.64]
* 113680777: ubiquitin-like modifier-activating enzyme 6 [K10699; EC 6.2.1.45]
* 113671257: ubiquitin-conjugating enzyme E2 A [K10573; EC 2.3.2.23]
* 113667540: ubiquitin-conjugating enzyme E2 C-like [K06688; EC 2.3.2.23]
* 113677819: ubiquitin-conjugating enzyme E2-17 kDa [K06689; EC 2.3.2.23]
* 113677823: ubiquitin-conjugating enzyme E2-17 kDa-like [K06689; EC 2.3.2.23]
* 113671539: ubiquitin-conjugating enzyme E2 E1-like [K20217; EC 2.3.2.23]
* 113671543: ubiquitin-conjugating enzyme E2 E1-like [K20217; EC 2.3.2.23]
* 113671548: ubiquitin-conjugating enzyme E2 E1-like [K20217; EC 2.3.2.23]
* 113667166: NEDD8-conjugating enzyme UBE2F-like [K10687; EC 2.3.2.34]
* 113676694: ubiquitin-conjugating enzyme E2 G1-like [K10575; EC 2.3.2.23]
* 113679116: ubiquitin-conjugating enzyme E2 G2 [K04555; EC 2.3.2.23]
* 113673009: ubiquitin-conjugating enzyme E2 H [K10576; EC 2.3.2.23]
* 113684708: SUMO-conjugating enzyme UBC9-B-like [K10577]
* 113667684: SUMO-conjugating enzyme UBC9-A [K10577]
* 113671862: ubiquitin-conjugating enzyme E2 J1-like [K10578; EC 2.3.2.23]
* 113680717: ubiquitin-conjugating enzyme E2 J2-like [K04554; EC 2.3.2.23]
* 113676836: ubiquitin-conjugating enzyme E2 K-like [K04649; EC 2.3.2.23]
* 113680140: ubiquitin-conjugating enzyme E2 L3-like [K04552; EC 2.3.2.23]
* 113675462: NEDD8-conjugating enzyme Ubc12-like [K10579; EC 2.3.2.34]
* 113666419: NEDD8-conjugating enzyme Ubc12-like [K10579; EC 2.3.2.34]
* 113664355: ubiquitin-conjugating enzyme E2 N-like [K10580; EC 2.3.2.23]
* 113669260: (E3-independent) E2 ubiquitin-conjugating enzyme UBE2O-like [K10581; EC 2.3.2.24]
* 113666514: ubiquitin-conjugating enzyme E2 Q1-like [K10582; EC 2.3.2.23]
* 113677439: ubiquitin-conjugating enzyme E2Q-like protein 1 [K10582; EC 2.3.2.23]
* 113674468: ubiquitin-conjugating enzyme E2 R2-like [K02207; EC 2.3.2.23]
* 113680442: ubiquitin-conjugating enzyme E2 S-like [K10583; EC 2.3.2.23]
* 113678366: ubiquitin-conjugating enzyme E2 U-like [K10584; EC 2.3.2.23]
* 113670640: ubiquitin-conjugating enzyme E2 W-like [K10688; EC 2.3.2.23, 2.3.2.25]
* 113678843: ubiquitin-conjugating enzyme E2 Z-like [K10585; EC 2.3.2.23]
* 113675982: ubiquitin-conjugating enzyme E2 Z-like [K10585; EC 2.3.2.23]
* 113668380: baculoviral IAP repeat-containing protein 6-like [K10586; EC 2.3.2.23]
* 113679270: ubiquitin-protein ligase E3A-like [K10587; EC 2.3.2.26]
* 113681249: ubiquitin-protein ligase E3B-like [K10588; EC 2.3.2.26]
* 113678999: ubiquitin-protein ligase E3C-like [K10589; EC 2.3.2.26]
* 113664694: NEDD4-like E3 ubiquitin-protein ligase WWP1 [K05633; EC 2.3.2.26]
* 113672379: E3 ubiquitin-protein ligase TRIP12-like isoform X1 [K10590; EC 2.3.2.26]
* 113667324: E3 ubiquitin-protein ligase NEDD4-like [K10591; EC 2.3.2.26]
* 113685976: E3 ubiquitin-protein ligase HUWE1-like [K10592; EC 2.3.2.26]
* 113681747: uncharacterized protein LOC113681747 [K10593; EC 2.3.2.26]
* 113675153: E3 ubiquitin-protein ligase UBR5-like [K10593; EC 2.3.2.26]
* 113677391: E3 ubiquitin-protein ligase HERC2-like [K10595; EC 2.3.2.26]
* 113686954: ubiquitin conjugation factor E4 A-like [K10596; EC 2.3.2.27]
* 113674589: ubiquitin conjugation factor E4 B-like [K10597; EC 2.3.2.27]
* 113664625: E3 ubiquitin-protein ligase CHIP-like [K09561; EC 2.3.2.27]
* 113680996: RING-type E3 ubiquitin-protein ligase PPIL2-like [K10598; EC 5.2.1.8]
* 113685658: pre-mRNA-processing factor 19-like [K10599; EC 2.3.2.27]
* 113667489: RING finger protein 37-like [K10600; EC 2.3.2.27]
* 113684063: E3 ubiquitin-protein ligase Mdm2-like [K06643; EC 2.3.2.27]
* 113665282: uncharacterized protein LOC113665282 [K06643; EC 2.3.2.27]
* 113686100: E3 ubiquitin-protein ligase CBL-B-B-like [K04707; EC 2.3.2.27]
* 113682110: E3 ubiquitin-protein ligase parkin-like [K04556; EC 2.3.2.31]
* 113671340: E3 ubiquitin-protein ligase Siah1-like [K04506; EC 2.3.2.27]
* 113665766: TNF receptor-associated factor 5-like [K03175; EC 2.3.2.27]
* 113665768: TNF receptor-associated factor 6-like isoform X1 [K03175; EC 2.3.2.27]
* 113679218: TNF receptor-associated factor 6-like [K03175; EC 2.3.2.27]
* 113685897: TNF receptor-associated factor 6-like isoform X1 [K03175; EC 2.3.2.27]
* 113667850: mitogen-activated protein kinase kinase kinase 1-like [K04416; EC 2.7.11.25]
* 113673573: E3 ubiquitin-protein ligase COP1-like [K10143; EC 2.3.2.27]
* 113666121: RING finger and CHY zinc finger domain-containing protein 1-like [K10144; EC 2.3.2.27]
* 113679181: RING finger and CHY zinc finger domain-containing protein 1-like [K10144; EC 2.3.2.27]
* 113667500: RING finger and CHY zinc finger domain-containing protein 1-like [K10144; EC 2.3.2.27]
* 113672022: E3 ubiquitin-protein ligase XIAP-like [K16060]
* 113677475: E3 ubiquitin-protein ligase synoviolin A-like [K10601; EC 2.3.2.27]
* 113672314: uncharacterized protein LOC113672314 [K10605; EC 2.3.2.27]
* 113677478: E3 ubiquitin-protein ligase FANCL-like isoform X1 [K10606; EC 2.3.2.27]
* 113683157: E3 ubiquitin-protein ligase TRIM37-like [K10608; EC 2.3.2.27]
* 113677930: RING-box protein 1 [K03868; EC 2.3.2.32]
* 113680847: cullin-1-like [K03347]
* 113678011: S-phase kinase-associated protein 1 [K03094]
* 113676471: F-box/WD repeat-containing protein 1A-like isoform X1 [K03362]
* 113682927: S-phase kinase-associated protein 2-like [K03875]
* 113669308: probable E3 ubiquitin ligase complex SCF subunit sconB isoform X1 [K10260]
* 113671456: F-box/WD repeat-containing protein pof1-like [K10260]
* 113684373: F-box/WD repeat-containing protein 7-like [K10260]
* 113674773: F-box/WD repeat-containing protein 7-like [K10260]
* 113681785: F-box/WD repeat-containing protein 7-like [K10260]
* 113665886: uncharacterized protein LOC113665886 [K10260]
* 113679379: myosin heavy chain kinase B-like [K10260]
* 113677151: F-box only protein 4-like [K10291]
* 113684552: cullin-2-like [K03870]
* 113673366: elongin-C-like [K03872]
* 113667984: elongin-B-like [K03873]
* 113683172: von Hippel-Lindau disease tumor suppressor-like [K03871]
* 113676256: cullin-3-like [K03869]
* 113675864: rho-related protein racA-like [K07868]
* 113675069: rho-related protein racA-like [K07868]
* 113681638: rho-related BTB domain-containing protein 2-like [K07868]
* 113680049: rho-related protein racA-like [K07868]
* 113671632: cullin-4A-like [K10609]
* 113684911: DNA damage-binding protein 1-like [K10610]
* 113675723: DNA excision repair protein ERCC-8-like [K10570]
* 113672596: DET1 homolog [K10571]
* 113676351: RING-box protein 2-like [K10611]
* 113668618: cullin-5-like [K10612]
* 113666772: suppressor of cytokine signaling 3-like [K04696]
* 113677943: F-box/WD repeat-containing protein 8-like [K10264]
* 113672573: anaphase-promoting complex subunit 11-like [K03358]
* 113679960: anaphase-promoting complex subunit 2-like [K03349]
* 113676661: cell division cycle protein 20 homolog [K03363]
* 113665589: cell division cycle protein 20 homolog [K03363]
* 113678318: fizzy-related protein homolog [K03364]
* 113677667: anaphase-promoting complex subunit 1-like [K03348]
* 113679724: cell division cycle protein 27 homolog [K03350]
* 113668565: anaphase-promoting complex subunit 4-like [K03351]
* 113686131: anaphase-promoting complex subunit 5-like [K03352]
* 113679956: cell division cycle protein 16 homolog [K03353]
* 113673796: anaphase-promoting complex subunit 7-like [K03354]
* 113668078: cell division cycle protein 23 homolog [K03355]
* 113667763: anaphase-promoting complex subunit 10-like [K03357]
* 113671114: anaphase-promoting complex subunit 13-like [K12456]
* 113670694: anaphase-promoting complex subunit 15B-like [K25228]
